FoF1-type ATP synthase in Thermophilibacter immobilis LZLJ-2

Genome GCF_015277515.1 (Actinomycetota); 8 of 12 orthologous groups present.

- AtpA, FoF1-type ATP synthase, alpha subunit (COG0056; EC 7.1.2.2): INP52_RS00650 (WP_194371518.1, 550 aa)
- AtpD, FoF1-type ATP synthase, beta subunit (COG0055; EC 7.1.2.2): INP52_RS00660 (WP_194371522.1, 493 aa)
- AtpG, FoF1-type ATP synthase, gamma subunit (COG0224; EC 7.1.2.2): INP52_RS00655 (WP_194371520.1, 304 aa)
- AtpH, FoF1-type ATP synthase, delta subunit (COG0712; EC 7.1.2.2): INP52_RS00645 (WP_194371516.1, 157 aa)
- AtpC, FoF1-type ATP synthase, epsilon subunit (COG0355; EC 7.1.2.2): INP52_RS00665 (WP_194371524.1, 144 aa)
- AtpB, FoF1-type ATP synthase, membrane subunit a (COG0356; EC 7.1.2.2): INP52_RS00630 (WP_194371511.1, 269 aa)
- AtpF, FoF1-type ATP synthase, membrane subunit b or b' (COG0711; EC 7.1.2.2): INP52_RS00640 (WP_194371514.1, 204 aa)
- AtpE, FoF1-type ATP synthase, membrane subunit c/Archaeal/vacuolar-type H+-ATPase, subunit K (COG0636; EC 7.1.2.2): INP52_RS00635 (WP_194371512.1, 67 aa)
Not found in this genome: AtpI (COG3312), AtpZ (COG5336), Atp1 (COG5756), AtpR (COG5757)
